L-lysine biosynthesis via AAA pathway in Thermus arciformis

Class: Amino-acid biosynthesis. Proteins placed by automatic annotation (unreviewed entries).

Sub-pathway: L-alpha-aminoadipate from 2-oxoglutarate
Step 1 of 5: homocitrate synthase (EC 2.3.3.14). Genes: SAMN04488243_10225 (A0A1G7D805)
  acetyl-CoA + 2-oxoglutarate + H2O = (2R)-homocitrate + CoA + H(+) [RHEA:12929]

Sub-pathway: L-lysine from L-alpha-aminoadipate (Thermus route)
Step 2 of 5: [amino-group carrier protein]-L-2-aminoadipate 6-kinase (EC 2.7.2.17). Genes: lysZ (SAMN04488243_10216, A0A1G7D5A8)
  [amino-group carrier protein]-C-terminal-N-(1,4-dicarboxybutan-1-yl)-L-glutamine + ATP = [amino-group carrier protein]-C-terminal-N-(1-carboxy-5-phosphooxy-5-oxopentan-1-yl)-L-glutamine + ADP [RHEA:41944]
Step 3 of 5: [amino-group carrier protein]-6-phospho-L-2-aminoadipate reductase (EC 1.2.1.103). Genes: lysY (SAMN04488243_10217, A0A1G7D5H2)
  [amino-group carrier protein]-C-terminal-N-(1-carboxy-5-oxopentan-1-yl)-L-glutamine + phosphate + NADP(+) = [amino-group carrier protein]-C-terminal-N-(1-carboxy-5-phosphooxy-5-oxopentan-1-yl)-L-glutamine + NADPH + H(+) [RHEA:41948]
Step 4 of 5: [amino group carrier protein]-gamma-(L-lysyl)-L-glutamate aminotransferase (EC 2.6.1.118). Genes: lysJ (SAMN04488243_12038, A0A1G7HM61)
  [amino-group carrier protein]-C-terminal-gamma-(L-lysyl)-L-glutamate + 2-oxoglutarate = [amino-group carrier protein]-C-terminal-N-(1-carboxy-5-oxopentan-1-yl)-L-glutamine + L-glutamate [RHEA:41952]
Step 5 of 5: [amino group carrier protein]-lysine hydrolase (EC 3.5.1.130). Genes: lysK (SAMN04488243_12035, A0A1G7HLZ4)
  [amino-group carrier protein]-C-terminal-gamma-(L-lysyl)-L-glutamate + H2O = [amino-group carrier protein]-C-terminal-L-glutamate + L-lysine [RHEA:48684]
